Pyruvate oxidation in Hirschia baltica ATCC 49814

Genome GCF_000023785.1 (Alphaproteobacteria); 3 of 10 orthologous groups present.

- AcoB, Pyruvate/2-oxoglutarate/acetoin dehydrogenase complex, dehydrogenase (E1) component, beta subunit (COG0022; EC 1.2.4.1): HBAL_RS08090 (WP_015827453.1, 337 aa), HBAL_RS08455 (WP_015827525.1, 460 aa)
- AceF, Pyruvate/2-oxoglutarate dehydrogenase complex, dihydrolipoamide acyltransferase (E2) component (COG0508; EC 2.3.1.12): HBAL_RS08095 (WP_015827454.1, 421 aa), HBAL_RS08450 (WP_015827524.1, 434 aa), HBAL_RS08455 (WP_015827525.1, 460 aa), HBAL_RS11310 (WP_015828074.1, 498 aa)
- AcoA, TPP-dependent pyruvate or acetoin dehydrogenase subunit alpha (COG1071; EC 1.2.4.1): HBAL_RS08085 (WP_015827452.1, 410 aa), HBAL_RS08460 (WP_015827526.1, 339 aa)
Not found in this genome: PorA (COG0674), PorB (COG1013), PorG (COG1014), PorD (COG1144), PflD (COG1882), AceE (COG2609), PDC1 (COG3961)
